Pathway: Carbon fixation in photosynthetic organisms - Candidatus Kinetoplastidibacterium desouzai
KEGG pathway kde00710
Organism: Candidatus Kinetoplastidibacterium desouzai (Prokaryotes > Bacteria > Betaproteobacteria > Kinetoplastidibacterium)
Projected from a reference pathway through KEGG orthologs, so not all of it need apply to this organism.
Class: Metabolism > Energy metabolism

## Reductive pentose phosphate cycle (Calvin cycle) (module M00165, partly present)
(1) CO2 + D-Ribulose 1,5-bisphosphate => 3-Phospho-D-glycerate. Reaction R00024. No gene is listed for this step.
(2) 3-Phospho-D-glycerate => 3-Phospho-D-glyceroyl phosphate. ATP + 3-Phospho-D-glycerate <=> ADP + 3-Phospho-D-glyceroyl phosphate (R01512, EC 2.7.2.3). Catalysed by phosphoglycerate kinase: CDSE_0348.
(3) 3-Phospho-D-glyceroyl phosphate => D-Glyceraldehyde 3-phosphate. D-Glyceraldehyde 3-phosphate + Orthophosphate + NAD+ <=> 3-Phospho-D-glyceroyl phosphate + NADH + H+ (R01061, EC 1.2.1.12). Catalysed by glyceraldehyde 3-phosphate dehydrogenase (phosphorylating): CDSE_0347.
(4) D-Glyceraldehyde 3-phosphate <=> Glycerone phosphate (R01015, EC 5.3.1.1). Catalysed by triosephosphate isomerase (TIM): CDSE_0797.
(5) D-Glyceraldehyde 3-phosphate + Glycerone phosphate => D-Fructose 1,6-bisphosphate. D-Fructose 1,6-bisphosphate <=> Glycerone phosphate + D-Glyceraldehyde 3-phosphate (R01068, EC 4.1.2.13). Catalysed by fructose-bisphosphate aldolase, class II: CDSE_0351.
(6) D-Fructose 1,6-bisphosphate => D-Fructose 6-phosphate. D-Fructose 1,6-bisphosphate + H2O <=> D-Fructose 6-phosphate + Orthophosphate (R00762, EC 3.1.3.11). Catalysed by fructose-1,6-bisphosphatase I: CDSE_0624.
(7) D-Fructose 6-phosphate + D-Glyceraldehyde 3-phosphate <=> D-Erythrose 4-phosphate + D-Xylulose 5-phosphate (R01067, EC 2.2.1.1). Catalysed by transketolase: CDSE_0346.
(8) D-Erythrose 4-phosphate + Glycerone phosphate => Sedoheptulose 1,7-bisphosphate. Sedoheptulose 1,7-bisphosphate <=> Glycerone phosphate + D-Erythrose 4-phosphate (R01829, EC 4.1.2.13). Catalysed by fructose-bisphosphate aldolase, class II: CDSE_0351.
(9) From the product of step 7: D-Erythrose 4-phosphate + D-Fructose 6-phosphate => Sedoheptulose 7-phosphate + D-Glyceraldehyde 3-phosphate. Sedoheptulose 7-phosphate + D-Glyceraldehyde 3-phosphate <=> D-Erythrose 4-phosphate + D-Fructose 6-phosphate (R08575, EC 2.2.1.2). Catalysed by transaldolase: CDSE_0364.
(10) From the product of step 8: Sedoheptulose 1,7-bisphosphate => Sedoheptulose 7-phosphate. Reaction R01845. No gene is listed for this step.
(11) Sedoheptulose 7-phosphate + D-Glyceraldehyde 3-phosphate <=> D-Ribose 5-phosphate + D-Xylulose 5-phosphate (R01641, EC 2.2.1.1). Catalysed by transketolase: CDSE_0346.
(12) D-Ribose 5-phosphate <=> D-Ribulose 5-phosphate (R01056, EC 5.3.1.6). Catalysed by ribose 5-phosphate isomerase A: CDSE_0427.
(13) From the product of step 11: D-Xylulose 5-phosphate => D-Ribulose 5-phosphate. D-Ribulose 5-phosphate <=> D-Xylulose 5-phosphate (R01529, EC 5.1.3.1). Catalysed by ribulose-phosphate 3-epimerase: CDSE_0255.
(14) D-Ribulose 5-phosphate => D-Ribulose 1,5-bisphosphate. Reaction R01523. No gene is listed for this step.

## C4-dicarboxylic acid cycle, NADP - malic enzyme type (module M00172, partly present)
(1) Phosphoenolpyruvate => Oxaloacetate. Orthophosphate + Oxaloacetate <=> H2O + Phosphoenolpyruvate + CO2 (R00345, EC 4.1.1.31). Catalysed by phosphoenolpyruvate carboxylase: CDSE_0288.
(2) Oxaloacetate => (S)-Malate. Reaction R00343. No gene is listed for this step.
(3) (S)-Malate <=> Pyruvate + CO2. (S)-Malate + NADP+ <=> Pyruvate + CO2 + NADPH + H+ (R00216, EC 1.1.1.40). Catalysed by malate dehydrogenase (oxaloacetate-decarboxylating)(NADP+): CDSE_0715.
(4) Pyruvate => Phosphoenolpyruvate. Reaction R00206. No gene is listed for this step.
